Phospholipid metabolism in Bifidobacterium aemilianum

Class: Lipid metabolism. Proteins placed by automatic annotation (unreviewed entries).

Other members. Genes: CRD60_02320 (A0A366K9X3), pgsA (CRD60_03490, A0A366KAE4)
